Organism: Zalophus californianus. Proteins placed by automatic annotation (unreviewed entries).

Member: carnitine O-palmitoyltransferase (EC 2.3.1.21). Genes: CPT1A (A0A6J2BPW8), CPT1B (A0A6J2D0Z5)
  (R)-carnitine + hexadecanoyl-CoA = O-hexadecanoyl-(R)-carnitine + CoA [RHEA:12661]
Member: carnitine O-palmitoyltransferase (EC 2.3.1.21); carnitine O-octanoyltransferase (EC 2.3.1.137). Genes: CPT2 (A0A6J2BF72)
  (R)-carnitine + hexadecanoyl-CoA = O-hexadecanoyl-(R)-carnitine + CoA [RHEA:12661]
  octanoyl-CoA + (R)-carnitine = O-octanoyl-(R)-carnitine + CoA [RHEA:17177]
  4,8-dimethylnonanoyl-CoA + (R)-carnitine = O-4,8-dimethylnonanoyl-(R)-carnitine + CoA [RHEA:44860]
  (5Z)-tetradecenoyl-CoA + (R)-carnitine = O-(5Z)-tetradecenoyl-(R)-carnitine + CoA [RHEA:44852]
  dodecanoyl-CoA + (R)-carnitine = O-dodecanoyl-R-carnitine + CoA [RHEA:40279]
  (R)-carnitine + (9Z)-octadecenoyl-CoA = O-(9Z)-octadecenoyl-(R)-carnitine + CoA [RHEA:44856]
  tetradecanoyl-CoA + (R)-carnitine = O-tetradecanoyl-(R)-carnitine + CoA [RHEA:44832]
  eicosanoyl-CoA + (R)-carnitine = O-eicosanoyl-(R)-carnitine + CoA [RHEA:44844]
  decanoyl-CoA + (R)-carnitine = O-decanoyl-(R)-carnitine + CoA [RHEA:44828]
  (R)-carnitine + octadecanoyl-CoA = O-octadecanoyl-(R)-carnitine + CoA [RHEA:44840]
  (9Z)-tetradecenoyl-CoA + (R)-carnitine = O-(9Z)-tetradecenoyl-(R)-carnitine + CoA [RHEA:44848]
Member: carnitine O-palmitoyltransferase (EC 2.3.1.21); carnitine O-octanoyltransferase (EC 2.3.1.137). Genes: CPT2 (A0A6J2BFH6)
  (R)-carnitine + hexadecanoyl-CoA = O-hexadecanoyl-(R)-carnitine + CoA [RHEA:12661]
  octanoyl-CoA + (R)-carnitine = O-octanoyl-(R)-carnitine + CoA [RHEA:17177]
  4,8-dimethylnonanoyl-CoA + (R)-carnitine = O-4,8-dimethylnonanoyl-(R)-carnitine + CoA [RHEA:44860]
  (5Z)-tetradecenoyl-CoA + (R)-carnitine = O-(5Z)-tetradecenoyl-(R)-carnitine + CoA [RHEA:44852]
  (9Z)-tetradecenoyl-CoA + (R)-carnitine = O-(9Z)-tetradecenoyl-(R)-carnitine + CoA [RHEA:44848]
  decanoyl-CoA + (R)-carnitine = O-decanoyl-(R)-carnitine + CoA [RHEA:44828]
  (R)-carnitine + octadecanoyl-CoA = O-octadecanoyl-(R)-carnitine + CoA [RHEA:44840]
  (R)-carnitine + (9Z)-octadecenoyl-CoA = O-(9Z)-octadecenoyl-(R)-carnitine + CoA [RHEA:44856]
  eicosanoyl-CoA + (R)-carnitine = O-eicosanoyl-(R)-carnitine + CoA [RHEA:44844]
  dodecanoyl-CoA + (R)-carnitine = O-dodecanoyl-R-carnitine + CoA [RHEA:40279]
  tetradecanoyl-CoA + (R)-carnitine = O-tetradecanoyl-(R)-carnitine + CoA [RHEA:44832]
Member: enoyl-CoA hydratase (EC 4.2.1.17); long-chain-3-hydroxyacyl-CoA dehydrogenase (EC 1.1.1.211). Genes: HADHA (A0A6J2FJ70)
  a (3S)-3-hydroxyacyl-CoA = a (2E)-enoyl-CoA + H2O [RHEA:16105]
  a 4-saturated-(3S)-3-hydroxyacyl-CoA = a (3E)-enoyl-CoA + H2O [RHEA:20724]
  (3S)-hydroxyhexadecanoyl-CoA + NAD(+) = 3-oxohexadecanoyl-CoA + NADH + H(+) [RHEA:31159]
  (3S)-hydroxydecanoyl-CoA + NAD(+) = 3-oxodecanoyl-CoA + NADH + H(+) [RHEA:31187]
  (3S)-hydroxyhexadecanoyl-CoA = (2E)-hexadecenoyl-CoA + H2O [RHEA:31163]
  (3S)-hydroxyoctanoyl-CoA + NAD(+) = 3-oxooctanoyl-CoA + NADH + H(+) [RHEA:31195]
  (3S)-3-hydroxydodecanoyl-CoA + NAD(+) = 3-oxododecanoyl-CoA + NADH + H(+) [RHEA:31179]
  (3S)-hydroxytetradecanoyl-CoA + NAD(+) = 3-oxotetradecanoyl-CoA + NADH + H(+) [RHEA:31167]
  (3S)-hydroxyoctanoyl-CoA = (2E)-octenoyl-CoA + H2O [RHEA:31199]
  (3S)-3-hydroxydodecanoyl-CoA = (2E)-dodecenoyl-CoA + H2O [RHEA:31075]
  1'-[1,2-di-(9Z,12Z-octadecadienoyl)-sn-glycero-3-phospho]-3'-[1-(9Z,12Z-octadecadienoyl)-sn-glycero-3-phospho]-glycerol + (9Z,12Z)-octadecadienoyl-CoA = 1',3'-bis-[1,2-di-(9Z,12Z-octadecadienoyl)-sn-glycero-3-phospho]-glycerol + CoA [RHEA:43672]
  a long-chain (3S)-3-hydroxy fatty acyl-CoA + NAD(+) = a long-chain 3-oxo-fatty acyl-CoA + NADH + H(+) [RHEA:52656]
  1'-[1,2-di-(9Z,12Z-octadecadienoyl)-sn-glycero-3-phospho]-3'-[1-(9Z,12Z-octadecadienoyl)-sn-glycero-3-phospho]-glycerol + (9Z)-octadecenoyl-CoA = 1'-[1,2-di-(9Z,12Z-octadecadienoyl)-sn-glycero-3-phospho]-3'-[1-(9Z,12Z-octadecadienoyl)-2-(9Z-octadecenoyl)-sn-glycero-3-phospho]-glycerol + CoA [RHEA:43676]
  1'-[1,2-di-(9Z,12Z-octadecadienoyl)-sn-glycero-3-phospho]-3'-[1-(9Z,12Z-octadecadienoyl)-sn-glycero-3-phospho]-glycerol + hexadecanoyl-CoA = 1'-[1,2-di-(9Z,12Z-octadecadienoyl)-sn-glycero-3-phospho]-3'-[1-(9Z,12Z-octadecadienoyl)-2-hexadecanoyl-sn-glycero-3-phospho]-glycerol + CoA [RHEA:43680]
Member: enoyl-CoA hydratase (EC 4.2.1.17); long-chain-3-hydroxyacyl-CoA dehydrogenase (EC 1.1.1.211). Genes: HADHA (A0A6J2FJ05)
  a (3S)-3-hydroxyacyl-CoA = a (2E)-enoyl-CoA + H2O [RHEA:16105]
  a 4-saturated-(3S)-3-hydroxyacyl-CoA = a (3E)-enoyl-CoA + H2O [RHEA:20724]
  (3S)-hydroxyhexadecanoyl-CoA + NAD(+) = 3-oxohexadecanoyl-CoA + NADH + H(+) [RHEA:31159]
  (3S)-hydroxydecanoyl-CoA + NAD(+) = 3-oxodecanoyl-CoA + NADH + H(+) [RHEA:31187]
  (3S)-hydroxyhexadecanoyl-CoA = (2E)-hexadecenoyl-CoA + H2O [RHEA:31163]
  (3S)-hydroxyoctanoyl-CoA + NAD(+) = 3-oxooctanoyl-CoA + NADH + H(+) [RHEA:31195]
  (3S)-3-hydroxydodecanoyl-CoA + NAD(+) = 3-oxododecanoyl-CoA + NADH + H(+) [RHEA:31179]
  (3S)-hydroxyoctanoyl-CoA = (2E)-octenoyl-CoA + H2O [RHEA:31199]
  (3S)-hydroxytetradecanoyl-CoA + NAD(+) = 3-oxotetradecanoyl-CoA + NADH + H(+) [RHEA:31167]
  (3S)-3-hydroxydodecanoyl-CoA = (2E)-dodecenoyl-CoA + H2O [RHEA:31075]
  1'-[1,2-di-(9Z,12Z-octadecadienoyl)-sn-glycero-3-phospho]-3'-[1-(9Z,12Z-octadecadienoyl)-sn-glycero-3-phospho]-glycerol + (9Z,12Z)-octadecadienoyl-CoA = 1',3'-bis-[1,2-di-(9Z,12Z-octadecadienoyl)-sn-glycero-3-phospho]-glycerol + CoA [RHEA:43672]
  a long-chain (3S)-3-hydroxy fatty acyl-CoA + NAD(+) = a long-chain 3-oxo-fatty acyl-CoA + NADH + H(+) [RHEA:52656]
  1'-[1,2-di-(9Z,12Z-octadecadienoyl)-sn-glycero-3-phospho]-3'-[1-(9Z,12Z-octadecadienoyl)-sn-glycero-3-phospho]-glycerol + (9Z)-octadecenoyl-CoA = 1'-[1,2-di-(9Z,12Z-octadecadienoyl)-sn-glycero-3-phospho]-3'-[1-(9Z,12Z-octadecadienoyl)-2-(9Z-octadecenoyl)-sn-glycero-3-phospho]-glycerol + CoA [RHEA:43676]
  1'-[1,2-di-(9Z,12Z-octadecadienoyl)-sn-glycero-3-phospho]-3'-[1-(9Z,12Z-octadecadienoyl)-sn-glycero-3-phospho]-glycerol + hexadecanoyl-CoA = 1'-[1,2-di-(9Z,12Z-octadecadienoyl)-sn-glycero-3-phospho]-3'-[1-(9Z,12Z-octadecadienoyl)-2-hexadecanoyl-sn-glycero-3-phospho]-glycerol + CoA [RHEA:43680]
Member: carnitine O-octanoyltransferase (EC 2.3.1.137). Genes: CROT (A0A6J2BLI4)
  octanoyl-CoA + (R)-carnitine = O-octanoyl-(R)-carnitine + CoA [RHEA:17177]
  4,8-dimethylnonanoyl-CoA + (R)-carnitine = O-4,8-dimethylnonanoyl-(R)-carnitine + CoA [RHEA:44860]
Member: palmitoyl-protein hydrolase (EC 3.1.2.22). Genes: CPT1C (A0A6J2F443)
  S-hexadecanoyl-L-cysteinyl-[protein] + H2O = L-cysteinyl-[protein] + hexadecanoate + H(+) [RHEA:19233]
Member: 3-hydroxyacyl-CoA dehydrogenase (EC 1.1.1.35); enoyl-CoA hydratase (EC 4.2.1.17); Delta(3)-Delta(2)-enoyl-CoA isomerase (EC 5.3.3.8). Genes: EHHADH (A0A6J2CF79)
  a (3S)-3-hydroxyacyl-CoA + NAD(+) = a 3-oxoacyl-CoA + NADH + H(+) [RHEA:22432]
  a 4-saturated-(3S)-3-hydroxyacyl-CoA = a (3E)-enoyl-CoA + H2O [RHEA:20724]
  a (3E)-enoyl-CoA = a 4-saturated (2E)-enoyl-CoA [RHEA:45228]
  a (3Z)-enoyl-CoA = a 4-saturated (2E)-enoyl-CoA [RHEA:45900]
  (3S)-hydroxyhexadecanoyl-CoA + NAD(+) = 3-oxohexadecanoyl-CoA + NADH + H(+) [RHEA:31159]
  (3S)-hydroxyhexanoyl-CoA = (2E)-hexenoyl-CoA + H2O [RHEA:30547]
  (3S)-hydroxydecanoyl-CoA = (2E)-decenoyl-CoA + H2O [RHEA:31191]
  (3S)-hydroxydecanoyl-CoA + NAD(+) = 3-oxodecanoyl-CoA + NADH + H(+) [RHEA:31187]
  (3E)-decenoyl-CoA = (2E)-decenoyl-CoA [RHEA:45752]
  (3E)-hexenoyl-CoA = (2E)-hexenoyl-CoA [RHEA:45736]
  (3S)-hydroxyhexadecanoyl-CoA = (2E)-hexadecenoyl-CoA + H2O [RHEA:31163]
  (3E,5Z)-octadienoyl-CoA = (2E,5Z)-octadienoyl-CoA [RHEA:49932]
  (3E,5Z)-tetradecadienoyl-CoA = (2E,5Z)-tetradecadienoyl-CoA [RHEA:47464]
  (3Z)-hexenoyl-CoA = (2E)-hexenoyl-CoA [RHEA:45748]
  (3S)-hydroxyhexadecanedioyl-CoA + NAD(+) = 3-oxohexadecanedioyl-CoA + NADH + H(+) [RHEA:40267]
  (2E)-hexadecenedioyl-CoA + H2O = (3S)-hydroxyhexadecanedioyl-CoA [RHEA:40259]
  (2S,3S)-3-hydroxy-2-methylbutanoyl-CoA = (2E)-2-methylbut-2-enoyl-CoA + H2O [RHEA:31119]
Member: enoyl-CoA hydratase 2 (EC 4.2.1.119); (3R)-hydroxyacyl-CoA dehydrogenase (EC 1.1.1.n12); 3alpha,7alpha,12alpha-trihydroxy-5beta-cholest-24-enoyl-CoA hydratase (EC 4.2.1.107). Genes: HSD17B4 (A0A6J2DVY6)
  a (3R)-3-hydroxyacyl-CoA = a (2E)-enoyl-CoA + H2O [RHEA:26526]
  a (3R)-3-hydroxyacyl-CoA + NAD(+) = a 3-oxoacyl-CoA + NADH + H(+) [RHEA:32711]
  (3R)-hydroxyhexadecanoyl-CoA + NAD(+) = 3-oxohexadecanoyl-CoA + NADH + H(+) [RHEA:40243]
  (3R)-hydroxyhexadecanedioyl-CoA + NAD(+) = 3-oxohexadecanedioyl-CoA + NADH + H(+) [RHEA:40263]
  (2E)-octenoyl-CoA + H2O = (3R)-hydroxyoctanoyl-CoA [RHEA:40187]
  (24R,25R)-3alpha,7alpha,12alpha,24-tetrahydroxy-5beta-cholestan-26-oyl-CoA + NAD(+) = 3alpha,7alpha,12alpha-trihydroxy-24-oxo-5beta-cholestan-26-oyl-CoA + NADH + H(+) [RHEA:47088]
  (3R)-3-hydroxydecanoyl-CoA = (2E)-decenoyl-CoA + H2O [RHEA:45992]
  (3R)-3-hydroxydecanoyl-CoA + NAD(+) = 3-oxodecanoyl-CoA + NADH + H(+) [RHEA:45832]
  (2E)-hexadecenedioyl-CoA + H2O = (3R)-hydroxyhexadecanedioyl-CoA [RHEA:40255]
  (3R)-hydroxyhexadecanoyl-CoA = (2E)-hexadecenoyl-CoA + H2O [RHEA:39159]
  (24R,25R)-3alpha,7alpha,12alpha,24-tetrahydroxy-5beta-cholestan-26-oyl-CoA = (24E)-3alpha,7alpha,12alpha-trihydroxy-5beta-cholest-24-en-26-oyl-CoA + H2O [RHEA:18933]
  (3R)-hydroxyoctanoyl-CoA + NAD(+) = 3-oxooctanoyl-CoA + NADH + H(+) [RHEA:40191]
Member. Genes: ECH1 (A0A6J2FD37)
  (3E,5Z,8Z,11Z,14Z)-eicosapentaenoyl-CoA = (2E,4E,8Z,11Z,14Z)-eicosapentaenoyl-CoA [RHEA:45224]
  (3E,5Z)-octadienoyl-CoA = (2E,4E)-octadienoyl-CoA [RHEA:45244]
Member. Genes: LOC113927250 (A0A6P9FBC7)
  (3E,5Z)-octadienoyl-CoA = (2E,4E)-octadienoyl-CoA [RHEA:45244]
  (3E,5Z,8Z,11Z,14Z)-eicosapentaenoyl-CoA = (2E,4E,8Z,11Z,14Z)-eicosapentaenoyl-CoA [RHEA:45224]

Pathway: fatty acid beta-oxidation (lipid metabolism) in Zalophus californianus.
